MapMan bin: Cell cycle organisation > DNA replication > elongation > DNA polymerase epsilon complex
Species: Citrus clementina
Database: MapMan bin assignment (PLAZA 5.0)
Identifier: 13.2.3.3
Parent bin: Cell cycle organisation > DNA replication > elongation
Child terms with annotated genes: Cell cycle organisation > DNA replication > elongation > DNA polymerase epsilon complex > catalytic component POL2/POLE1 (1); Cell cycle organisation > DNA replication > elongation > DNA polymerase epsilon complex > non-catalytic component Dpb2 (1); Cell cycle organisation > DNA replication > elongation > DNA polymerase epsilon complex > non-catalytic component Dpb4 (1)

Cell cycle organisation > DNA replication > elongation > DNA polymerase epsilon complex > catalytic component POL2/POLE1 (1):
LOC18034019

Cell cycle organisation > DNA replication > elongation > DNA polymerase epsilon complex > non-catalytic component Dpb2 (1):
LOC18046054

Cell cycle organisation > DNA replication > elongation > DNA polymerase epsilon complex > non-catalytic component Dpb4 (1):
- LOC18034636 (DNA polymerase epsilon subunit 3)
